Organism: Mus musculus
Source: Rat Genome Database disease ontology annotations
Evidence codes: ISO sequence orthology

Genes annotated directly (5):
- Apoe (apolipoprotein E): ISO from ClinVar PMID:10213549
- App (amyloid beta precursor protein): ISO from ClinVar PMID:10097173
- Il1b (interleukin 1 beta): ISO PMID:23126199
- Psen1 (presenilin 1): ISO from ClinVar PMID:10643802
- Psen2 (presenilin 2): ISO from ClinVar PMID:11723295

Further genes annotated to more specific terms (1):
Trem2

Disease: Presenile and Senile Dementia
Identifier: DOID:9000412
Parent terms: is a Alzheimer's disease
Child terms with annotated genes: Polycystic Lipomembranous Osteodysplasia with Sclerosing Leukoencephalopathy 2 (1)
